One subsystem of Aeromonas_bestiarum_S25_bc25_testmultiplegenomes (TheMEMOLab/SalmonMicrobialGenomeAtlas_SMGA), a genome-scale metabolic model of Aeromonas bestiarum: 10 reactions and 11 genes.

- 2 Acetyl-CoA <=> Acetoacetyl-CoA + CoA in the cytosol. Acetyl Coenzyme A C-Acetyltransferase (EC 2.3.1.9), encoded by Aeromonas_bestiarum_S25_bc25__testmultiplegenomes.RAST.CDS.2440 or (Aeromonas_bestiarum_S25_bc25__testmultiplegenomes.RAST.CDS.232 or Aeromonas_bestiarum_S25_bc25__testmultiplegenomes.RAST.CDS.2440 or Aeromonas_bestiarum_S25_bc25__testmultiplegenomes.RAST.CDS.2335) or Aeromonas_bestiarum_S25_bc25__testmultiplegenomes.RAST.CDS.2473.
- chorismate + L-glutamine => anthranilate + L-glutamate + H+ + Pyruvate in the cytosol. anthranilate synthase (EC 4.1.3.27), encoded by Aeromonas_bestiarum_S25_bc25__testmultiplegenomes.RAST.CDS.3283 and Aeromonas_bestiarum_S25_bc25__testmultiplegenomes.RAST.CDS.3284.
- anthranilate + 5-Phospho-alpha-D-ribose 1-diphosphate => Diphosphate + N-(5-Phospho-D-ribosyl)anthranilate in the cytosol. anthranilate phosphoribosyltransferase (EC 2.4.2.18), encoded by Aeromonas_bestiarum_S25_bc25__testmultiplegenomes.RAST.CDS.3285.
- N-(5-Phospho-D-ribosyl)anthranilate <=> 1-(2-Carboxyphenylamino)-1-deoxy-D-ribulose 5-phosphate in the cytosol. phosphoribosylanthranilate isomerase (EC 5.3.1.24), encoded by Aeromonas_bestiarum_S25_bc25__testmultiplegenomes.RAST.CDS.3286.
- 1-(2-Carboxyphenylamino)-1-deoxy-D-ribulose 5-phosphate + H+ => C-(3-Indolyl)-glycerol 3-phosphate + CO2 + H2O in the cytosol. indole-3-glycerol-phosphate synthase (EC 4.1.1.48), encoded by Aeromonas_bestiarum_S25_bc25__testmultiplegenomes.RAST.CDS.3286.
- C-(3-Indolyl)-glycerol 3-phosphate + L-serine => Glyceraldehyde 3-phosphate + H2O + L-tryptophan in the cytosol. tryptophan synthase (indoleglycerol phosphate) (EC 4.2.1.20), encoded by Aeromonas_bestiarum_S25_bc25__testmultiplegenomes.RAST.CDS.3287 and Aeromonas_bestiarum_S25_bc25__testmultiplegenomes.RAST.CDS.3288.
- C-(3-Indolyl)-glycerol 3-phosphate <=> Glyceraldehyde 3-phosphate + Indole in the cytosol. (1S,2R)-1-C-(indol-3-yl)glycerol 3-phosphate, encoded by Aeromonas_bestiarum_S25_bc25__testmultiplegenomes.RAST.CDS.3288 and Aeromonas_bestiarum_S25_bc25__testmultiplegenomes.RAST.CDS.3287.
- Indole + L-serine => H2O + L-tryptophan in the cytosol. tryptophan synthase (indole) (EC 4.2.1.122, 4.2.1.20), encoded by Aeromonas_bestiarum_S25_bc25__testmultiplegenomes.RAST.CDS.3288 and Aeromonas_bestiarum_S25_bc25__testmultiplegenomes.RAST.CDS.3287.
- H2O + L-tryptophan => Indole + Ammonium + Pyruvate in the cytosol. Tryptophanase (L-tryptophan) irreversible, encoded by Aeromonas_bestiarum_S25_bc25__testmultiplegenomes.RAST.CDS.2221.
- chorismate + Ammonium => anthranilate + H2O + H+ + Pyruvate in the cytosol. anthranilate synthase 2 (EC 4.1.3.27), encoded by Aeromonas_bestiarum_S25_bc25__testmultiplegenomes.RAST.CDS.3283 and Aeromonas_bestiarum_S25_bc25__testmultiplegenomes.RAST.CDS.3284.

Subsystem: Tryptophan metabolism